A KEGG organism pathway
Organism: Microbacterium caowuchunii (Prokaryotes > Bacteria > Actinomycetota > Microbacterium)
Derived from the reference map by orthology, which does not show that the pathway is active here.

[Reaction sequence 1 (genes listed for only part of it)]
Step 1: trans-Cinnamate => cis-3-(3-Carboxyethenyl)-3,5-cyclohexadiene-1,2-diol. trans-Cinnamate + Oxygen + NADH + H+ <=> cis-3-(3-Carboxyethenyl)-3,5-cyclohexadiene-1,2-diol + NAD+ (R06783, EC 1.14.12.19). Catalysed by 3-phenylpropionate/trans-cinnamate dioxygenase ferredoxin reductase component: F6J84_09665; 3-phenylpropionate/trans-cinnamate dioxygenase ferredoxin component: F6J84_07315, F6J84_09670.
Step 2: cis-3-(3-Carboxyethenyl)-3,5-cyclohexadiene-1,2-diol => trans-2,3-Dihydroxycinnamate. Reaction R06785. No gene is listed for this step.
Step 3: From the substrate of step 1: trans-Cinnamate => trans-3-Hydroxycinnamate. Reaction R06781. No gene is listed for this step.
Step 4: trans-3-Hydroxycinnamate => trans-2,3-Dihydroxycinnamate. trans-3-Hydroxycinnamate + Oxygen + NADH + H+ <=> trans-2,3-Dihydroxycinnamate + H2O + NAD+ (R06787, EC 1.14.13.127). Catalysed by 3-(3-hydroxy-phenyl)propionate hydroxylase: F6J84_03040, F6J84_14900.
Step 5: trans-2,3-Dihydroxycinnamate => 2-Hydroxy-6-ketononatrienedioate. trans-2,3-Dihydroxycinnamate + Oxygen <=> 2-Hydroxy-6-ketononatrienedioate (R06788, EC 1.13.11.16). Catalysed by 2,3-dihydroxyphenylpropionate 1,2-dioxygenase: F6J84_03015, F6J84_14895.
Step 6: 2-Hydroxy-6-ketononatrienedioate => 2-Hydroxy-2,4-pentadienoate. 2-Hydroxy-6-ketononatrienedioate + H2O <=> 2-Hydroxy-2,4-pentadienoate + Fumarate (R06789, EC 3.7.1.14). Catalysed by 2-hydroxy-6-oxonona-2,4-dienedioate hydrolase: F6J84_03020, F6J84_14950.
Step 7: 2-Hydroxy-2,4-pentadienoate => 4-Hydroxy-2-oxopentanoate. 2-Hydroxy-2,4-pentadienoate + H2O <=> 4-Hydroxy-2-oxopentanoate (R02601, EC 4.2.1.80). Catalysed by 2-keto-4-pentenoate hydratase: F6J84_03025, F6J84_14955.
Step 8: 4-Hydroxy-2-oxopentanoate => Acetaldehyde. Acetaldehyde + Pyruvate <=> 4-Hydroxy-2-oxopentanoate (R00750, EC 4.1.3.39). Catalysed by 4-hydroxy 2-oxovalerate aldolase: dmpG (F6J84_14975).
Step 9: Acetaldehyde <=> Acetyl-CoA. Acetaldehyde + CoA + NAD+ <=> Acetyl-CoA + NADH + H+ (R00228, EC 1.2.1.10). Catalysed by acetaldehyde dehydrogenase: F6J84_14970.

[Reaction sequence 2 (genes listed for only part of it)]
Step 1: Phenylacetic acid => Phenylacetyl-CoA. ATP + Phenylacetic acid + CoA <=> AMP + Diphosphate + Phenylacetyl-CoA (R02539, EC 6.2.1.30). Catalysed by phenylacetate-CoA ligase: paaF (F6J84_12900).
Step 2: Phenylacetyl-CoA => 2-(1,2-Epoxy-1,2-dihydrophenyl)acetyl-CoA. Phenylacetyl-CoA + Oxygen + NADPH + H+ <=> 2-(1,2-Epoxy-1,2-dihydrophenyl)acetyl-CoA + H2O + NADP+ (R09838, EC 1.14.13.149). Catalysed by ring-1,2-phenylacetyl-CoA epoxidase subunit PaaA: paaA (F6J84_12895); ring-1,2-phenylacetyl-CoA epoxidase subunit PaaB: F6J84_12890; ring-1,2-phenylacetyl-CoA epoxidase subunit PaaC: paaC (F6J84_12885); ring-1,2-phenylacetyl-CoA epoxidase subunit PaaD: paaJ (F6J84_12880); ring-1,2-phenylacetyl-CoA epoxidase subunit PaaE: paaK (F6J84_12875).
Step 3: 2-(1,2-Epoxy-1,2-dihydrophenyl)acetyl-CoA <=> 2-Oxepin-2(3H)-ylideneacetyl-CoA (R09837, EC 5.3.3.18). Catalysed by 2-(1,2-epoxy-1,2-dihydrophenyl)acetyl-CoA isomerase: F6J84_13635.
Step 4: 2-Oxepin-2(3H)-ylideneacetyl-CoA => 3-Oxo-5,6-dehydrosuberyl-CoA semialdehyde. 2-Oxepin-2(3H)-ylideneacetyl-CoA + H2O <=> 3-Oxo-5,6-dehydrosuberyl-CoA semialdehyde (R09836, EC 3.3.2.12). Catalysed by oxepin-CoA hydrolase / 3-oxo-5,6-dehydrosuberyl-CoA semialdehyde dehydrogenase: paaZ (F6J84_12910).
Step 5: 3-Oxo-5,6-dehydrosuberyl-CoA semialdehyde => 3-Oxo-5,6-dehydrosuberyl-CoA. 3-Oxo-5,6-dehydrosuberyl-CoA semialdehyde + NADP+ + H2O <=> 3-Oxo-5,6-dehydrosuberyl-CoA + NADPH + H+ (R09820, EC 1.2.1.91). Catalysed by oxepin-CoA hydrolase / 3-oxo-5,6-dehydrosuberyl-CoA semialdehyde dehydrogenase: paaZ.
Step 6: 3-Oxo-5,6-dehydrosuberyl-CoA => 5-Carboxy-2-pentenoyl-CoA. 3-Oxo-5,6-dehydrosuberyl-CoA + CoA <=> 5-Carboxy-2-pentenoyl-CoA + Acetyl-CoA (R09839, EC 2.3.1.223). Catalysed by 2-(1,2-epoxy-1,2-dihydrophenyl)acetyl-CoA isomerase: F6J84_13635.
Step 7: 5-Carboxy-2-pentenoyl-CoA => (3S)-3-Hydroxyadipyl-CoA. 5-Carboxy-2-pentenoyl-CoA + H2O <=> (3S)-3-Hydroxyadipyl-CoA (R06942, EC 4.2.1.17). Catalysed by enoyl-CoA hydratase: F6J84_13530.
Step 8: (3S)-3-Hydroxyadipyl-CoA => 3-Oxoadipyl-CoA. (3S)-3-Hydroxyadipyl-CoA + NAD+ <=> 3-Oxoadipyl-CoA + NADH + H+ (R06941, EC 1.1.1.157). Catalysed by 3-hydroxybutyryl-CoA dehydrogenase: F6J84_12915.
Step 9: 3-Oxoadipyl-CoA => Succinyl-CoA. Reaction R00829. No gene is listed for this step.

[Further reactions]
- 3-(2,3-Dihydroxyphenyl)propanoate => 2-Hydroxy-6-oxonona-2,4-diene-1,9-dioate. 3-(2,3-Dihydroxyphenyl)propanoate + Oxygen <=> 2-Hydroxy-6-oxonona-2,4-diene-1,9-dioate (R04376, EC 1.13.11.16). Catalysed by 2,3-dihydroxyphenylpropionate 1,2-dioxygenase: F6J84_03015, F6J84_14895.
- 2-Hydroxy-6-oxonona-2,4-diene-1,9-dioate => Succinate + 2-Hydroxy-2,4-pentadienoate. 2-Hydroxy-2,4-pentadienoate + Succinate <=> 2-Hydroxy-6-oxonona-2,4-diene-1,9-dioate + H2O (R02603, EC 3.7.1.14). Catalysed by 2-hydroxy-6-oxonona-2,4-dienedioate hydrolase: F6J84_03020, F6J84_14950.
- 3-(3-Hydroxyphenyl)propanoic acid => 3-(2,3-Dihydroxyphenyl)propanoate. 3-(3-Hydroxyphenyl)propanoic acid + Oxygen + NADH + H+ <=> 3-(2,3-Dihydroxyphenyl)propanoate + H2O + NAD+ (R06786, EC 1.14.13.127). Catalysed by 3-(3-hydroxy-phenyl)propionate hydroxylase: F6J84_03040, F6J84_14900.
- Phenylpropanoate => cis-3-(Carboxy-ethyl)-3,5-cyclo-hexadiene-1,2-diol. Phenylpropanoate + Oxygen + NADH + H+ <=> cis-3-(Carboxy-ethyl)-3,5-cyclo-hexadiene-1,2-diol + NAD+ (R06782, EC 1.14.12.19). Catalysed by 3-phenylpropionate/trans-cinnamate dioxygenase ferredoxin reductase component: F6J84_09665; 3-phenylpropionate/trans-cinnamate dioxygenase ferredoxin component: F6J84_07315, F6J84_09670.
- Phenylacetyl-CoA => Phenylacetic acid. Phenylacetyl-CoA + H2O <=> Phenylacetic acid + CoA (R09840, EC 3.1.2.-). Catalysed by acyl-CoA thioesterase: paaI (F6J84_12905).
- Phenylpyruvate <=> L-Phenylalanine. L-Phenylalanine + 2-Oxoglutarate <=> Phenylpyruvate + L-Glutamate (R00694, EC 2.6.1.1, 2.6.1.9). Catalysed by aspartate aminotransferase: F6J84_03240; histidinol-phosphate aminotransferase: F6J84_10070, F6J84_15105.
- Phenylacetaldehyde <=> Phenylacetic acid. Phenylacetaldehyde + NAD+ + H2O <=> Phenylacetic acid + NADH + H+ (R02536, EC 1.2.1.39). Catalysed by phenylacetaldehyde dehydrogenase: F6J84_00480.
- 2-Phenylacetamide => Phenylacetic acid. 2-Phenylacetamide + H2O <=> Phenylacetic acid + Ammonia (R02540, EC 3.5.1.4). Catalysed by amidase: F6J84_00395, F6J84_10710.
- L-Phenylalanine => 2-Phenylacetamide. L-Phenylalanine + Oxygen <=> 2-Phenylacetamide + CO2 (R00698, EC 1.11.1.21). Catalysed by catalase-peroxidase: katG (F6J84_11145).
- Phenylethyl alcohol <=> Phenylacetaldehyde. Phenylethyl alcohol + NAD+ <=> Phenylacetaldehyde + NADH + H+ (R02611, EC 1.1.1.90). Catalysed by aryl-alcohol dehydrogenase: F6J84_04815.

This pathway is Phenylalanine metabolism - Microbacterium caowuchunii.
KEGG pathway mcaw00360
Class: Metabolism > Amino acid metabolism

[Modules complete in this genome]
- Trans-cinnamate degradation, trans-cinnamate => acetyl-CoA (M00545)
